One subsystem of Photobacterium_phosphoreum_S17_bc13__testmultiplegenomes.RAST.fbamodel (TheMEMOLab/SalmonMicrobialGenomeAtlas_SMGA), a genome-scale metabolic model of Photobacterium phosphoreum: 12 reactions and 10 genes.
The model file names no subsystems; reactions are grouped by the subsystem or pathway that their identifiers have in BiGG, VMH, KEGG or MetaCyc, so a group may be only a fragment of its pathway.

reaction | equation | compartment | EC | gene rule | PMID
rxn03012 | L-2-Amino-6-oxopimelate → H2O + H+ + tetrahydrodipicolinate | cytosol_0 | 3.5.99.- | unknown gene | -
Succinyl CoA 2 3 4 5 tetrahydropyridine 2 6 dicarboxylate N succinyltransferase | H2O + Succinyl-CoA + tetrahydrodipicolinate → CoA + N-Succinyl-L-2-amino-6-oxopimelate | cytosol_0 | 2.3.1.117 | Photobacterium_phosphoreum_S17_bc13__testmultiplegenomes.RAST.CDS.1489 | -
N Succinyl L 2 6 diaminoheptanedioate 2 oxoglutarate amino transferase | L-Glutamate + N-Succinyl-L-2-amino-6-oxopimelate → N-Succinyl-L-2,6-diaminopimelate + 2-Oxoglutarate | cytosol_0 | 2.6.1.17 | unknown gene | -
N-Succinyl-LL-2,6-diaminoheptanedioate amidohydrolase | H2O + N-Succinyl-L-2,6-diaminopimelate ⇌ Succinate + LL-2,6-Diaminopimelate | cytosol_0 | 3.5.1.18 | Photobacterium_phosphoreum_S17_bc13__testmultiplegenomes.RAST.CDS.1153 or Photobacterium_phosphoreum_S17_bc13__testmultiplegenomes.RAST.CDS.2736 | -
LL-2,6-Diaminoheptanedioate 2-epimerase | LL-2,6-Diaminopimelate ⇌ meso-2,6-Diaminopimelate | cytosol_0 | 5.1.1.7 | Photobacterium_phosphoreum_S17_bc13__testmultiplegenomes.RAST.CDS.2111 | -
UDP N acetylmuramoyl L alanyl D glutamate L meso 2 6 diaminoheptanedioate gamma ligase ADP forming | ATP + meso-2,6-Diaminopimelate + UDP-N-acetylmuramoyl-L-alanyl-D-glutamate → ADP + Phosphate + H+ + UDP-N-acetylmuramoyl-L-alanyl-D-gamma-glutamyl-meso-2-6-diaminopimelate | cytosol_0 | 6.3.2.13 | Photobacterium_phosphoreum_S17_bc13__testmultiplegenomes.RAST.CDS.1665 | -
UDP N acetylmuramoyl L alanyl D glutamyl meso 2 6 diaminoheptanedioate D alanyl D alanine ligaseADP forming | ATP + Ala-Ala + UDP-N-acetylmuramoyl-L-alanyl-D-gamma-glutamyl-meso-2-6-diaminopimelate → ADP + Phosphate + H+ + UDP-N-acetylmuramoyl-L-alanyl-D-glutamyl-6-carboxy-L-lysyl-D-alanyl- D-alanine | cytosol_0 | 6.3.2.10, 6.3.2.15 | Photobacterium_phosphoreum_S17_bc13__testmultiplegenomes.RAST.CDS.1664 | -
meso 2 6 diaminoheptanedioate carboxy lyase L lysine forming | H+ + meso-2,6-Diaminopimelate → CO2 + L-Lysine | cytosol_0 | 4.1.1.20 | Photobacterium_phosphoreum_S17_bc13__testmultiplegenomes.RAST.CDS.2110 | -
2,3,4,5-Tetrahydrodipicolinate:NADP+ oxidoreductase | NADP + tetrahydrodipicolinate ⇌ NADPH + H+ + Dihydrodipicolinate | cytosol_0 | 1.3.1.26 | Photobacterium_phosphoreum_S17_bc13__testmultiplegenomes.RAST.CDS.2525 | -
2,3,4,5-tetrahydrodipicolinate:NADP+ 4-oxidoreductase | H2O + NADP + tetrahydrodipicolinate ⇌ NADPH + H+ + (2S,4S)-4-Hydroxy-2,3,4,5-tetrahydrodipicolinate | cytosol_0 | - | Photobacterium_phosphoreum_S17_bc13__testmultiplegenomes.RAST.CDS.2525 | -
L-aspartate-4-semialdehyde hydro-lyase [adding pyruvate and cyclizing; (2S,4S)-4-hydroxy-2,3,4,5-tetrahydrodipicolinate-forming] | Pyruvate + L-Aspartate4-semialdehyde ⇌ H2O + H+ + (2S,4S)-4-Hydroxy-2,3,4,5-tetrahydrodipicolinate | cytosol_0 | 4.3.3.7 | Photobacterium_phosphoreum_S17_bc13__testmultiplegenomes.RAST.CDS.1395 or Photobacterium_phosphoreum_S17_bc13__testmultiplegenomes.RAST.CDS.1396 | -
2,3,4,5-tetrahydrodipicolinate:NAD+ 4-oxidoreductase | H2O + NAD + tetrahydrodipicolinate ⇌ NADH + H+ + (2S,4S)-4-Hydroxy-2,3,4,5-tetrahydrodipicolinate | cytosol_0 | 1.17.1.8 | Photobacterium_phosphoreum_S17_bc13__testmultiplegenomes.RAST.CDS.2525 | -

Subsystem: Lysine biosynthesis